Carbohydrate-active enzymes of one genome, by CAZy family (locus or protein name [GenBank protein]).
Glycoside Hydrolases (GH) in 12 proteins; GlycosylTransferases (GT) in 22 proteins; Carbohydrate Esterases (CE) in 1 proteins; Carbohydrate-Binding Modules (CBM) in 4 proteins

GH1
  I6J04_02375 (LacG) [QQS85663.1]
GH2
  I6J04_08505 [QQS84434.1]
GH3
  I6J04_06690 [QQS84134.1]
GH13
  I6J04_05310 (TreC) [QQS86182.1]
GH32
  I6J04_10610 [QQS84818.1]
GH73
  I6J04_06380 [QQS86367.1]
  I6J04_09320 [QQS84588.1]
  I6J04_11530 [QQS84955.1]
  I6J04_02420 [QQS85672.1]
GHnc
  I6J04_10350 [QQS84776.1]
  I6J04_08765 [QQS84481.1]
  I6J04_10340 [QQS84774.1]
GT2
  I6J04_06235 [QQS86342.1]
  I6J04_04320 [QQS86017.1]
  I6J04_05590 [QQS86233.1]
  I6J04_07445 [QQS84257.1]
  I6J04_07845 [QQS84323.1]
  I6J04_07600 [QQS84280.1]
  I6J04_06250 [QQS86345.1]
  I6J04_07815 [QQS84318.1]
GT4
  I6J04_07465 [QQS84258.1]
  I6J04_09000 [QQS84525.1]
  I6J04_07570 [QQS84276.1]
  I6J04_07810 [QQS84317.1]
  I6J04_12960 (BshA) [QQS85223.1]
GT8
  I6J04_07350 (GtfB) [QQS84241.1]
GT26
  I6J04_04365 [QQS86025.1]
GT28
  I6J04_02625 [QQS85710.1]
  I6J04_00160 [QQS85252.1]
GT51
  I6J04_00040 [QQS85231.1]
  I6J04_11720 [QQS84992.1]
  I6J04_10990 (SgtB) [QQS84888.1]
GT119
  I6J04_10420 [QQS84790.1]
  I6J04_02030 [QQS85595.1]
CE9
  I6J04_08010 (NagA) [QQS84349.1]
CBM50
  I6J04_12860 [QQS85203.1]
CBM50+CBM50
  I6J04_04210 [QQS85998.1]
  I6J04_03755 [QQS85913.1]
CBM50+CBM50+CBM50
  I6J04_05390 [QQS86195.1]

This is Staphylococcus carnosus FDAARGOS_1147.